Organism: Leptocoma aspasia. Proteins placed by automatic annotation (unreviewed entries).

Sub-pathway: L-asparagine from L-aspartate (L-Gln route)
Step 1 of 1: asparagine synthase (glutamine-hydrolyzing) (EC 6.3.5.4). Genes: Asns (LEPASP_R02602, A0A7L0VMQ4)
  L-aspartate + L-glutamine + ATP + H2O = L-asparagine + L-glutamate + AMP + diphosphate + H(+) [RHEA:12228]

Pathway: L-asparagine biosynthesis (amino-acid biosynthesis) in Leptocoma aspasia.
